S-adenosyl-L-methionine biosynthesis in Agromyces kandeliae

Class: Amino-acid biosynthesis. Proteins placed by automatic annotation (unreviewed entries).

Sub-pathway: S-adenosyl-L-methionine from L-methionine
Step 1 of 1: methionine adenosyltransferase (EC 2.5.1.6). Genes: metK (GJR97_14685, A0A6L5R4S5)
  L-methionine + ATP + H2O = S-adenosyl-L-methionine + phosphate + diphosphate [RHEA:21080]
